Biosynthesis of type II polyketide backbone - Saccharomonospora viridis
KEGG pathway svi01056
Organism: Saccharomonospora viridis (Prokaryotes > Bacteria > Actinomycetota > Saccharomonospora)
The steps and any description are KEGG's general ones. This genome's genes are matched to them by orthology.
Class: Metabolism > Metabolism of terpenoids and polyketides

Reactions:
* Malonyl-CoA => 3,5,7,9,11,13,15-Heptaoxo-hexadecanoyl-[acp]. 8 Malonyl-CoA + Acyl-carrier protein <=> 3,5,7,9,11,13,15-Heptaoxo-hexadecanoyl-[acp] + 8 CO2 + 8 CoA (R09258, EC 2.3.1.-). Catalysed by minimal PKS ketosynthase (KS/KS alpha): Svir_33690; minimal PKS chain-length factor (CLF/KS beta): Svir_33700; minimal PKS acyl carrier protein: Svir_33710.
* 3,5,7,9,11,13,15-Heptaoxo-hexadecanoyl-[acp] <=> 7,9,12-Octaketide intermediate 1 (R09259). Catalysed by minimal PKS ketosynthase (KS/KS alpha): Svir_33690; minimal PKS chain-length factor (CLF/KS beta): Svir_33700; minimal PKS acyl carrier protein: Svir_33710.
* Malonamoyl-[acyl-carrier protein] + Malonyl-CoA => 18-Carbamoyl-3,5,7,9,11,13,15,17-octaoxooctadecanoyl-[acp]. Malonamoyl-[acyl-carrier protein] + 8 Malonyl-CoA <=> 18-Carbamoyl-3,5,7,9,11,13,15,17-octaoxooctadecanoyl-[acp] + 8 CO2 + 8 CoA (R11516, EC 2.3.1.260). Catalysed by minimal PKS ketosynthase (KS/KS alpha): Svir_33690; minimal PKS chain-length factor (CLF/KS beta): Svir_33700; minimal PKS acyl carrier protein: Svir_33710.
* Malonyl-CoA => 3,5,7,9,11,13,15,17,19-Nonaoxo-eicosanoyl-[acp]. 10 Malonyl-CoA + Acyl-carrier protein <=> 3,5,7,9,11,13,15,17,19-Nonaoxo-eicosanoyl-[acp] + 10 CO2 + 10 CoA (R06643, EC 2.3.1.235, 2.3.1.-). Catalysed by minimal PKS ketosynthase (KS/KS alpha): Svir_33690; minimal PKS chain-length factor (CLF/KS beta): Svir_33700; minimal PKS acyl carrier protein: Svir_33710.
* Acetyl-CoA + Malonyl-CoA => 3,5,7,9,11,13,15-Heptaoxo-hexadecanoyl-[acp]. Acetyl-CoA + 7 Malonyl-CoA + Acyl-carrier protein <=> 3,5,7,9,11,13,15-Heptaoxo-hexadecanoyl-[acp] + 7 CO2 + 7 CoA (R06635, EC 2.3.1.-). Catalysed by minimal PKS ketosynthase (KS/KS alpha): Svir_33690; minimal PKS chain-length factor (CLF/KS beta): Svir_33700; minimal PKS acyl carrier protein: Svir_33710.
* Butanoyl-CoA + Malonyl-CoA => 3,5,7,9,11,13,15-Heptaoxo-octadecanoyl-[acp]. Butanoyl-CoA + 7 Malonyl-CoA + Acyl-carrier protein <=> 3,5,7,9,11,13,15-Heptaoxo-octadecanoyl-[acp] + 7 CO2 + 7 CoA (R06637, EC 2.3.1.-). Catalysed by minimal PKS ketosynthase (KS/KS alpha): Svir_33690; minimal PKS chain-length factor (CLF/KS beta): Svir_33700; minimal PKS acyl carrier protein: Svir_33710.
* Malonyl-CoA + Propanoyl-CoA => 3,5,7,9,11,13,15,17,19-Nonaoxo-henicosanoyl-[acp]. Propanoyl-CoA + 9 Malonyl-CoA + Acyl-carrier protein <=> 3,5,7,9,11,13,15,17,19-Nonaoxo-henicosanoyl-[acp] + 9 CO2 + 9 CoA (R06644, EC 2.3.1.-). Catalysed by minimal PKS ketosynthase (KS/KS alpha): Svir_33690; minimal PKS chain-length factor (CLF/KS beta): Svir_33700; minimal PKS acyl carrier protein: Svir_33710.
* Butanoyl-CoA + Malonyl-CoA => 3,5,7,9,11,13,15,17,19-Nonaoxo-docosanoyl-[acp]. Butanoyl-CoA + 9 Malonyl-CoA + Acyl-carrier protein <=> 3,5,7,9,11,13,15,17,19-Nonaoxo-docosanoyl-[acp] + 9 CO2 + 9 CoA (R06645, EC 2.3.1.-). Catalysed by minimal PKS ketosynthase (KS/KS alpha): Svir_33690; minimal PKS chain-length factor (CLF/KS beta): Svir_33700; minimal PKS acyl carrier protein: Svir_33710.
